A KEGG organism pathway
Organism: Pseudoduganella plicata (Prokaryotes > Bacteria > Betaproteobacteria > Pseudoduganella)
Derived from the reference map by orthology, which does not show that the pathway is active here.

## Reactions
  L-Tyrosine => L-Tyrosyl-tRNA(Tyr). ATP + L-Tyrosine + tRNA(Tyr) <=> AMP + Diphosphate + L-Tyrosyl-tRNA(Tyr) (R02918, EC 6.1.1.1). Catalysed by tyrosyl-tRNA synthetase: E1742_20360.
  L-Alanine => L-Alanyl-tRNA. ATP + L-Alanine + tRNA(Ala) <=> AMP + Diphosphate + L-Alanyl-tRNA (R03038, EC 6.1.1.7). Catalysed by alanyl-tRNA synthetase: alaS (E1742_22560).
  L-Arginine => L-Arginyl-tRNA(Arg). ATP + L-Arginine + tRNA(Arg) <=> AMP + Diphosphate + L-Arginyl-tRNA(Arg) (R03646, EC 6.1.1.19). Catalysed by arginyl-tRNA synthetase: E1742_20150.
  L-Asparaginyl-tRNA(Asn) => L-Aspartyl-tRNA(Asn). L-Asparaginyl-tRNA(Asn) + L-Glutamate + Orthophosphate + ADP <=> L-Aspartyl-tRNA(Asn) + L-Glutamine + ATP + H2O (R04212, EC 6.3.5.6). Catalysed by aspartyl-tRNA(Asn)/glutamyl-tRNA(Gln) amidotransferase subunit A: gatA (E1742_20080); aspartyl-tRNA(Asn)/glutamyl-tRNA(Gln) amidotransferase subunit B: gatB (E1742_20075); aspartyl-tRNA(Asn)/glutamyl-tRNA(Gln) amidotransferase subunit C: gatC (E1742_20085).
  L-Cysteine => L-Cysteinyl-tRNA(Cys). ATP + L-Cysteine + tRNA(Cys) <=> AMP + Diphosphate + L-Cysteinyl-tRNA(Cys) (R03650, EC 6.1.1.16). Catalysed by cysteinyl-tRNA synthetase: E1742_00005.
  L-Glutamine => Glutaminyl-tRNA. ATP + L-Glutamine + tRNA(Gln) <=> AMP + Diphosphate + Glutaminyl-tRNA (R03652, EC 6.1.1.18). Catalysed by glutaminyl-tRNA synthetase: E1742_22490.
  Glutaminyl-tRNA => L-Glutamyl-tRNA(Gln). Glutaminyl-tRNA + L-Glutamate + Orthophosphate + ADP <=> L-Glutamyl-tRNA(Gln) + L-Glutamine + ATP + H2O (R03905, EC 6.3.5.7). Catalysed by aspartyl-tRNA(Asn)/glutamyl-tRNA(Gln) amidotransferase subunit A: gatA; aspartyl-tRNA(Asn)/glutamyl-tRNA(Gln) amidotransferase subunit B: gatB; aspartyl-tRNA(Asn)/glutamyl-tRNA(Gln) amidotransferase subunit C: gatC.
  Glycine => Glycyl-tRNA(Gly). ATP + Glycine + tRNA(Gly) <=> AMP + Diphosphate + Glycyl-tRNA(Gly) (R03654, EC 6.1.1.14). Catalysed by glycyl-tRNA synthetase alpha chain: glyQ (E1742_12000); glycyl-tRNA synthetase beta chain: E1742_12005.
  L-Histidine => L-Histidyl-tRNA(His). ATP + L-Histidine + tRNA(His) <=> AMP + Diphosphate + L-Histidyl-tRNA(His) (R03655, EC 6.1.1.21). Catalysed by histidyl-tRNA synthetase: hisS (E1742_08225).
  L-Isoleucine => L-Isoleucyl-tRNA(Ile). ATP + L-Isoleucine + tRNA(Ile) <=> AMP + Diphosphate + L-Isoleucyl-tRNA(Ile) (R03656, EC 6.1.1.5). Catalysed by isoleucyl-tRNA synthetase: ileS (E1742_10175).
  L-Leucine => L-Leucyl-tRNA. ATP + L-Leucine + tRNA(Leu) <=> AMP + Diphosphate + L-Leucyl-tRNA (R03657, EC 6.1.1.4). Catalysed by leucyl-tRNA synthetase: E1742_14100.
  L-Lysine => L-Lysyl-tRNA. ATP + L-Lysine + tRNA(Lys) <=> AMP + Diphosphate + L-Lysyl-tRNA (R03658, EC 6.1.1.6). Catalysed by lysyl-tRNA synthetase, class II: lysS (E1742_01875).
  L-Methionine => L-Methionyl-tRNA. ATP + L-Methionine + tRNA(Met) <=> AMP + Diphosphate + L-Methionyl-tRNA (R03659, EC 6.1.1.10). Catalysed by methionyl-tRNA synthetase: metG (E1742_06910).
  L-Methionyl-tRNA + 10-Formyltetrahydrofolate <=> Tetrahydrofolate + N-Formylmethionyl-tRNA (R03940, EC 2.1.2.9). Catalysed by methionyl-tRNA formyltransferase: E1742_20220.
  L-Phenylalanine => L-Phenylalanyl-tRNA(Phe). ATP + L-Phenylalanine + tRNA(Phe) <=> AMP + Diphosphate + L-Phenylalanyl-tRNA(Phe) (R03660, EC 6.1.1.20). Catalysed by phenylalanyl-tRNA synthetase alpha chain: pheS (E1742_05160); phenylalanyl-tRNA synthetase beta chain: E1742_05155.
  L-Proline => L-Prolyl-tRNA(Pro). ATP + L-Proline + tRNA(Pro) <=> AMP + Diphosphate + L-Prolyl-tRNA(Pro) (R03661, EC 6.1.1.15). Catalysed by prolyl-tRNA synthetase: E1742_12490.
  L-Serine => L-Seryl-tRNA(Ser). ATP + L-Serine + tRNA(Ser) <=> AMP + Diphosphate + L-Seryl-tRNA(Ser) (R03662, EC 6.1.1.11). Catalysed by seryl-tRNA synthetase: serS (E1742_25160).
  L-Threonine => L-Threonyl-tRNA(Thr). ATP + L-Threonine + tRNA(Thr) <=> AMP + Diphosphate + L-Threonyl-tRNA(Thr) (R03663, EC 6.1.1.3). Catalysed by threonyl-tRNA synthetase: thrS (E1742_05180).
  L-Tryptophan => L-Tryptophanyl-tRNA(Trp). ATP + L-Tryptophan + tRNA(Trp) <=> AMP + Diphosphate + L-Tryptophanyl-tRNA(Trp) (R03664, EC 6.1.1.2). Catalysed by tryptophanyl-tRNA synthetase: trpS (E1742_00695), E1742_09160.
  L-Valine => L-Valyl-tRNA(Val). ATP + L-Valine + tRNA(Val) <=> AMP + Diphosphate + L-Valyl-tRNA(Val) (R03665, EC 6.1.1.9). Catalysed by valyl-tRNA synthetase: E1742_20435.
  L-Aspartate => L-Aspartyl-tRNA(Asp). tRNA(Asp) + L-Aspartate + ATP <=> L-Aspartyl-tRNA(Asp) + Diphosphate + AMP (R05577, EC 6.1.1.12). Catalysed by aspartyl-tRNA synthetase: aspS (E1742_19060).
  L-Glutamate => L-Glutamyl-tRNA(Glu). tRNA(Glu) + L-Glutamate + ATP <=> L-Glutamyl-tRNA(Glu) + Diphosphate + AMP (R05578, EC 6.1.1.17). Catalysed by glutamyl-tRNA synthetase: E1742_06890.
  L-Serine => L-Seryl-tRNA(Sec). ATP + L-Serine + tRNA(Sec) <=> AMP + Diphosphate + L-Seryl-tRNA(Sec) (R08218, EC 6.1.1.11). Catalysed by seryl-tRNA synthetase: serS.

## Other genes on the map
  E1742_14805: tRNA-Ala [K14218]
  E1742_06865: tRNA-Ala [K14218]
  E1742_14885: tRNA-Ala [K14218]
  E1742_14925: tRNA-Ala [K14218]
  E1742_19740: tRNA-Ala [K14218]
  E1742_19860: tRNA-Ala [K14218]
  E1742_19930: tRNA-Ala [K14218]
  E1742_23825: tRNA-Ala [K14218]
  E1742_06875: tRNA-Ala [K14218]
  E1742_06885: tRNA-Ala [K14218]
  E1742_25720: tRNA-Arg [K14219]
  E1742_15320: tRNA-Arg [K14219]
  E1742_23340: tRNA-Arg [K14219]
  E1742_00435: tRNA-Arg [K14219]
  E1742_00440: tRNA-Arg [K14219]
  E1742_00445: tRNA-Arg [K14219]
  E1742_08080: tRNA-Asn [K14220]
  E1742_08090: tRNA-Asn [K14220]
  E1742_08135: tRNA-Asn [K14220]
  E1742_03170: tRNA-Asp [K14221]
  E1742_17125: tRNA-Asp [K14221]
  E1742_17130: tRNA-Asp [K14221]
  E1742_06530: tRNA-Cys [K14222]
  E1742_18770: tRNA-Gln [K14223]
  E1742_06845: tRNA-Glu [K14224]
  E1742_06850: tRNA-Glu [K14224]
  E1742_06860: tRNA-Glu [K14224]
  E1742_06870: tRNA-Glu [K14224]
  E1742_06880: tRNA-Glu [K14224]
  E1742_13945: tRNA-Gly [K14225]
  E1742_18140: tRNA-Gly [K14225]
  E1742_06145: tRNA-Gly [K14225]
  E1742_06525: tRNA-Gly [K14225]
  E1742_06535: tRNA-Gly [K14225]
  E1742_06540: tRNA-Gly [K14225]
  E1742_06545: tRNA-Gly [K14225]
  E1742_22215: tRNA-His [K14226]
  E1742_14810: tRNA-Ile [K14227]
  E1742_14890: tRNA-Ile [K14227]
  E1742_14930: tRNA-Ile [K14227]
  E1742_19735: tRNA-Ile [K14227]
  E1742_19855: tRNA-Ile [K14227]
  E1742_19925: tRNA-Ile [K14227]
  E1742_23820: tRNA-Ile [K14227]
  E1742_01200: tRNA-Leu [K14228]
  E1742_03200: tRNA-Leu [K14228]
  E1742_13045: tRNA-Leu [K14228]
  E1742_25865: tRNA-Leu [K14228]
  E1742_25870: tRNA-Leu [K14228]
  E1742_25880: tRNA-Leu [K14228]
  E1742_25885: tRNA-Leu [K14228]
  E1742_07655: tRNA-OTHER [K14228]
  E1742_10425: tRNA-Lys [K14229]
  E1742_24170: tRNA-Lys [K14229]
  E1742_24175: tRNA-Lys [K14229]
  E1742_24180: tRNA-Lys [K14229]
  E1742_06805: tRNA-Met [K14230]
  E1742_10225: tRNA-Met [K14230]
  E1742_11640: tRNA-Met [K14230]
  E1742_11850: tRNA-Met [K14230]
  E1742_11855: tRNA-Met [K14230]
  E1742_19455: tRNA-Phe [K14231]
  E1742_19630: tRNA-Phe [K14231]
  E1742_08605: tRNA-Pro [K14232]
  E1742_21690: tRNA-Pro [K14232]
  E1742_16535: tRNA-Pro [K14232]
  E1742_25715: tRNA-Pro [K14232]
  E1742_24420: tRNA-Ser [K14233]
  E1742_00030: tRNA-Ser [K14233]
  E1742_22250: tRNA-Ser [K14233]
  E1742_25165: tRNA-Ser [K14233]
  E1742_25170: tRNA-Ser [K14233]
  E1742_17775: tRNA-Thr [K14234]
  E1742_11040: tRNA-Thr [K14234]
  E1742_15650: tRNA-Thr [K14234]
  E1742_18145: tRNA-Thr [K14234]
  E1742_18155: tRNA-Trp [K14235]
  E1742_18135: tRNA-Tyr [K14236]
  E1742_17135: tRNA-Val [K14237]
  E1742_05185: tRNA-Val [K14237]
  E1742_05190: tRNA-Val [K14237]
  E1742_02300: tRNA-Val [K14237]

The pathway described above: Aminoacyl-tRNA biosynthesis - Pseudoduganella plicata
KEGG pathway mpli00970
Class: Genetic Information Processing > Translation
